Protein biosynthesis > organelle machinery > mitochondrial ribosome > small ribosomal subunit proteome > component mtRPS7
Oryza sativa Kitaake, MapMan bin assignment (PLAZA 5.0)

Identifier: 17.7.1.2.6
Parent bin: Protein biosynthesis > organelle machinery > mitochondrial ribosome > small ribosomal subunit proteome

Genes assigned to this bin (1):
- OsKitaake06g136150
